NAD Metabolism in Polaribacter vadi LPB0003
Subsystem of EMBL GEMs Polaribacter vadi LPB0003, a genome-scale metabolic model of Polaribacter vadi LPB0003. It holds 6 reactions and 6 genes.
The model file names no subsystems; reactions are grouped by the subsystem or pathway that their identifiers have in BiGG, VMH, KEGG or MetaCyc, so a group may be only a fragment of its pathway.

- ATP + Deamino-NAD+ + L-Glutamine + H2O → AMP + L-Glutamate + H+ + NAD+ + Diphosphate in the cytosol. Nicotinate-mononucleotide adenylyltransferase (EC 6.3.5.1), encoded by WP_065320176.1.
- H2O + NMN → Phosphate + N Ribosylnicotinamide C11H15N2O5 in the cytosol. Nicotinamide ribonucleotide phosphohydrolase (EC 3.1.3.5), encoded by WP_065317744.1 or WP_065318013.1 or WP_065319165.1.
- Phosphate + N Ribosylnicotinamide C11H15N2O5 ⇌ H+ + Nicotinamide + Alpha-D-Ribose 1-phosphate in the cytosol. Purine nucleoside phosphorylase (EC 2.4.2.1), encoded by WP_065317820.1 or WP_065319006.1.
- H+ + Nicotinate + Alpha-D-Ribose 1-phosphate → Phosphate + Nicotinate D-ribonucleoside in the cytosol. Nucleotide phosphatase (EC 2.4.2.1), encoded by WP_065317820.1.
- ATP + Nicotinate D-ribonucleoside → ADP + H+ + Nicotinate D-ribonucleotide in the cytosol. Nicotinate D-ribonucleotide synthase (ATP) (EC 2.7.1.173), encoded by WP_065319165.1.
- H2O + Nicotinate D-ribonucleotide → Phosphate + Nicotinate D-ribonucleoside in the cytosol. 5'-nucleotidase (EC 3.1.3.5), encoded by WP_065317744.1 or WP_065318013.1.

Genes: WP_065320176.1, WP_065319165.1, WP_065317744.1, WP_065318013.1, WP_065317820.1, WP_065319006.1